Arginine biosynthesis in Candidatus Thorarchaeota archaeon bin27

Genome GCA_020348985.1 (Asgardarchaeota); 4 of 12 orthologous groups present.

- ArgA, N-acetylglutamate synthase (COG1246; EC 2.3.1.1): JSW61_03815 (UCE11071.1, 152 aa), JSW61_04540 (UCE11209.1, 151 aa), JSW61_15435 (UCE10339.1, 173 aa)
- ArgD, Acetylornithine aminotransferase (COG0160; EC 2.6.1.11): JSW61_05910 (UCE11464.1, 445 aa), JSW61_07820 (UCE11904.1, 424 aa), JSW61_14570 (UCE10172.1, 448 aa), JSW61_15260 (UCE10308.1, 1025 aa)
- ArgE, Acetylornithine deacetylase (COG0624; EC 3.5.1.16): JSW61_04575 (UCE11216.1, 388 aa), JSW61_05225 (UCE11336.1, 393 aa), JSW61_07810 (UCE11827.1, 431 aa), JSW61_09535 (UCE09210.1, 378 aa), JSW61_09810 (UCE09262.1, 447 aa), JSW61_12560 (UCE09787.1, 443 aa)
- ArgF, Ornithine carbamoyltransferase (COG0078; EC 2.1.3.3): JSW61_02535 (UCE10826.1, 308 aa), JSW61_09690 (UCE09239.1, 323 aa), JSW61_09705 (UCE09242.1, 348 aa), JSW61_09725 (UCE09246.1, 343 aa)
Not found in this genome: ArgJ (COG1364), ArgB (COG0548), ArgC (COG0002), ArgD (COG4992), CarA (COG0505), CarB (COG0458), ArgG (COG0137), ArgH (COG0165)
